Malonyl-CoA biosynthesis in Prototheca wickerhamii

Class: Lipid metabolism. Proteins placed by automatic annotation (unreviewed entries).

Sub-pathway: malonyl-CoA from acetyl-CoA
Step 1 of 1: acetyl-CoA carboxytransferase (EC 2.1.3.15). Genes: accD (DBVPGpl_066, A0A873HVY2)
  N(6)-carboxybiotinyl-L-lysyl-[protein] + acetyl-CoA = N(6)-biotinyl-L-lysyl-[protein] + malonyl-CoA [RHEA:54728]

Not placed at a step:
Other members. Genes: Q5IWZ7
